Murein Biosynthesis in Oleiphilus messinensis ME102
Subsystem of EMBL GEMs Oleiphilus messinensis ME102, a genome-scale metabolic model of Oleiphilus messinensis ME102. It holds 13 reactions and 9 genes.
The model file names no subsystems; reactions are grouped by the subsystem or pathway that their identifiers have in BiGG, VMH, KEGG or MetaCyc, so a group may be only a fragment of its pathway.

reaction | equation | compartment | EC | gene rule | PMID
N-Acetylneuraminate pyruvate-lyase | N-Acetyl-D-mannosamine + H2O + Phosphoenolpyruvate -> N-Acetylneuraminate + Phosphate | cytosol | 2.5.1.56 | WP_087464223.1 | -
Murein D,D-carboxypeptidase (murein5p3p) (periplasm) | H2O + Two linked disacharide pentapeptide and tripeptide murein units (uncrosslinked, middle of chain) -> D-Alanine + Two linked disacharide tetrapeptide and tripeptide murein units (uncrosslinked, middle of chain) | periplasm | 3.4.16.4 | WP_087462960.1 | -
Murein L,D-carboxypeptidase (murein4p3p) (periplasm) | H2O + Two linked disacharide tetrapeptide and tripeptide murein units (uncrosslinked, middle of chain) -> D-Alanine + Two linked disacharide tripeptide murein units (uncrosslinked, middle of chain) | periplasm | 3.4.17.13 | - | -
Murein polymerizing transglycosylase | 2 Undecaprenyl-diphospho-N-acetylmuramoyl-(N-acetylglucosamine)-L-ala-D-glu-meso-2,6-diaminopimeloyl-D-ala-D-ala [cytosol] -> 2 H+ [cytosol] + 2 Undecaprenyl diphosphate [cytosol] + Two linked disacharide pentapeptide murein units (uncrosslinked, middle of chain) [periplasm] | several | - | WP_087459899.1 or WP_087460038.1 or WP_087462629.1 or WP_087464642.1 or (WP_087459899.1 and WP_087460073.1) or (WP_087460038.1 and WP_087460073.1) or (WP_087460073.1 and WP_087464642.1) | -
Murein crosslinking transpeptidase 1A:(A2pm->D-ala) (periplasm) | Two linked disacharide pentapeptide murein units (uncrosslinked, middle of chain) -> D-Alanine + Two disacharide linked murein units, pentapeptide crosslinked tetrapeptide (A2pm->D-ala) (middle of chain) | periplasm | - | WP_087460038.1 or WP_087462961.1 or WP_087463446.1 or WP_087464642.1 | -
Murein D,D-carboxypeptidase (murein5px4p) (periplasm) | H2O + Two disacharide linked murein units, pentapeptide crosslinked tetrapeptide (A2pm->D-ala) (middle of chain) -> D-Alanine + Two disacharide linked murein units, tetrapeptide corsslinked tetrapeptide (A2pm->D-ala) (middle of chain) | periplasm | 3.4.16.4 | WP_087462960.1 | -
Murein crosslinking transpeptidase 1B:(A2pm->A2pm) (periplasm) | Two linked disacharide pentapeptide murein units (uncrosslinked, middle of chain) -> D-Alanyl-D-alanine + Two disacharide linked murein units, pentapeptide corsslinked tripeptide (A2pm->A2pm) (middle of chain) | periplasm | - | WP_087460038.1 or WP_087464642.1 | -
Murein D,D-carboxypeptidase (murein5p5p) (periplasm) | H2O + Two linked disacharide pentapeptide murein units (uncrosslinked, middle of chain) -> D-Alanine + Two linked disacharide pentapeptide and tetrapeptide murein units (uncrosslinked, middle of chain) | periplasm | 3.4.16.4 | WP_087462960.1 | -
Murein D,D-carboxypeptidase (murein5p4p) (periplasm) | H2O + Two linked disacharide pentapeptide and tetrapeptide murein units (uncrosslinked, middle of chain) -> D-Alanine + Two linked disacharide tetrapeptide murein units (uncrosslinked, middle of chain) | periplasm | 3.4.16.4 | WP_087462960.1 | -
Murein L,D-carboxypeptidase (murein4p4p) (periplasm) | H2O + Two linked disacharide tetrapeptide murein units (uncrosslinked, middle of chain) -> D-Alanine + Two linked disacharide tetrapeptide and tripeptide murein units (uncrosslinked, middle of chain) | periplasm | 3.4.17.13 | - | -
Murein polymerizing transglycosylase 2 (three linked units) | Undecaprenyl-diphospho-N-acetylmuramoyl-(N-acetylglucosamine)-L-ala-D-glu-meso-2,6-diaminopimeloyl-D-ala-D-ala [cytosol] + Two linked disacharide pentapeptide murein units (uncrosslinked, middle of chain) [periplasm] -> H+ [cytosol] + Undecaprenyl diphosphate [cytosol] + Three linked disacharide pentapeptide murein units (uncrosslinked, middle of chain) [periplasm] | several | - | WP_087459899.1 or WP_087460038.1 or WP_087464642.1 or (WP_087459899.1 and WP_087460073.1) or (WP_087460038.1 and WP_087460073.1) or (WP_087460073.1 and WP_087464642.1) | -
Murein crosslinking transpeptidase 1A:(A2pm->D-ala) (periplasm) | Three linked disacharide pentapeptide murein units (uncrosslinked, middle of chain) -> 2 D-Alanine + Three disacharide linked murein units (pentapeptide crosslinked tetrapeptide (A2pm->D-ala) tetrapeptide corsslinked tetrapeptide (A2pm->D-ala)) (middle of chain) | periplasm | - | WP_087460038.1 or WP_087462961.1 or WP_087463446.1 or WP_087464642.1 | -
Murein D,D-carboxypeptidase (murein5px4px4p) (periplasm) | H2O + Three disacharide linked murein units (pentapeptide crosslinked tetrapeptide (A2pm->D-ala) tetrapeptide corsslinked tetrapeptide (A2pm->D-ala)) (middle of chain) -> D-Alanine + Three disacharide linked murein units (tetrapeptide crosslinked tetrapeptide (A2pm->D-ala) & tetrapeptide corsslinked tetrapeptide (A2pm->D-ala)) (middle of chain) | periplasm | 3.4.16.4 | WP_087462960.1 | -